Selenocompound metabolism - Actinomyces capricornis
KEGG pathway acap00450
Organism: Actinomyces capricornis (Prokaryotes > Bacteria > Actinomycetota > Actinomyces)
Projected from a reference pathway through KEGG orthologs, so not all of it need apply to this organism.
Class: Metabolism > Metabolism of other amino acids

[Reactions]
* L-Selenocysteine => L-Alanine + Hydrogen selenide. L-Selenocysteine + Reduced acceptor <=> Hydrogen selenide + L-Alanine + Acceptor (R03599, EC 4.4.1.16). Catalysed by cysteine desulfurase / selenocysteine lyase: sufS (MANAM107_00140).
* L-Selenocysteine => L-Selenocystathionine. O-Phosphorylhomoserine + L-Selenocysteine <=> L-Selenocystathionine + Orthophosphate (R04944, EC 2.5.1.48). Catalysed by cystathionine gamma-synthase: metB (MANAM107_09510).
* L-Selenocystathionine => Selenohomocysteine. L-Selenocystathionine + H2O <=> Selenohomocysteine + Ammonia + Pyruvate (R04941, EC 4.4.1.13). Catalysed by cysteine-S-conjugate beta-lyase: MANAM107_09500.
* Selenohomocysteine => L-Selenomethionine. Selenohomocysteine + 5-Methyltetrahydropteroyltri-L-glutamate <=> L-Selenomethionine + Tetrahydropteroyltri-L-glutamate (R09365, EC 2.1.1.14). Catalysed by 5-methyltetrahydropteroyltriglutamate--homocysteine methyltransferase: MANAM107_00920.
* L-Selenomethionine => Selenomethionyl-tRNA(Met). ATP + L-Selenomethionine + tRNA(Met) <=> AMP + Diphosphate + Selenomethionyl-tRNA(Met) (R04773, EC 6.1.1.10). Catalysed by methionyl-tRNA synthetase: metG (MANAM107_07990).
* L-Selenocysteine => L-Selenocystathionine. O-Succinyl-L-homoserine + L-Selenocysteine <=> L-Selenocystathionine + Succinate (R04946, EC 2.5.1.48). Catalysed by cystathionine gamma-synthase: metB.
* Selenite => Hydrogen selenide. Hydrogen selenide + 3 NADP+ + 3 H2O <=> Selenite + 3 NADPH + 5 H+ (R03596, EC 1.8.1.9). Catalysed by thioredoxin reductase (NADPH): MANAM107_11440.
* Methylselenic acid => Methaneselenol. 2 NADPH + 2 H+ + Methylselenic acid <=> 2 NADP+ + 2 H2O + Methaneselenol (R09372, EC 1.8.1.9). Catalysed by thioredoxin reductase (NADPH): MANAM107_11440.

[Compounds on the reference map, across all species]
Protein; L-Alanine; Hydrogen selenide; Dimethyl selenide; Selenophosphoric acid; L-Selenomethionine; Selenomethionyl-tRNA(Met); Selenite; Adenylyl selenate; L-Selenocysteine; Se-Methyl-L-selenocysteine; Se-Methylselenomethionine; gamma-Glutamyl-Se-methylselenocysteine; Selenate; Selenohomocysteine; L-Selenocystathionine; Methaneselenol; L-Seryl-tRNA(Sec); L-Selenocysteinyl-tRNA(Sec); O-Phosphoseryl-tRNA(Sec); Selenodiglutathione; Glutathioselenol; Trimethylselenonium; 1-Methylseleno-N-acetyl-D-galactosamine; Methylselenic acid; Methylselenopyruvate; Methylselenocysteine Se-oxide
